Organism: Alishewanella jeotgali KCTC 22429. Proteins placed by automatic annotation (unreviewed entries).

Member: 3-deoxy-8-phosphooctulonate synthase (EC 2.5.1.55). Genes: kdsA (AJE_13719, H3ZHC3)
  D-arabinose 5-phosphate + phosphoenolpyruvate + H2O = 3-deoxy-alpha-D-manno-2-octulosonate-8-phosphate + phosphate [RHEA:14053]
Member: Kdo2-lipid IVA acyltransferase (EC 2.3.1.241). Genes: lpxL (AJE_11924, H3ZG88)
  an alpha-Kdo-(2->4)-alpha-Kdo-(2->6)-lipid IVA + a fatty acyl-[ACP] = an alpha-Kdo-(2->4)-alpha-Kdo-(2->6)-(acyl)-lipid IVA + holo-[ACP] [RHEA:69396]

Pathway: lipopolysaccharide biosynthesis (bacterial outer membrane biogenesis) in Alishewanella jeotgali KCTC 22429.
